Gut microbiome atlas model msp_0316: Amino sugar and nucleotide sugar metabolism
Organism: unclassified Parabacteroides (metagenomic species pangenome msp_0316)
15 reactions.
The model file names no subsystems; reactions are grouped by the subsystem or pathway that their identifiers have in BiGG, VMH, KEGG or MetaCyc, so a group may be only a fragment of its pathway.

reaction | equation | compartment | EC | gene rule | PMID
Hexosaminidase | H2O + Chitobiose -> 2 N-Acetyl-D-glucosamine | cytosol | 3.2.1.52 | - | -
N-Acyl-D-glucosamine 2-epimerase | N-Acetyl-D-glucosamine <-> N-Acetyl-D-mannosamine | cytosol | 5.1.3.8 | - | -
N-Acetylneuraminate pyruvate-lyase | Neu5Ac <-> Pyruvate + N-Acetyl-D-mannosamine | cytosol | 4.1.3.3 | - | -
CTP:N-acylneuraminate cytidylyltransferase | CTP + Neu5Ac -> PPi + CMP-N-acetylneuraminate | cytosol | 2.7.7.43 | - | -
N-Acetyl-D-glucosamine-6-phosphate amidohydrolase | H2O + N-Acetyl-D-glucosamine 6-phosphate -> Acetate + D-Glucosamine phosphate | cytosol | 3.5.1.25 | - | -
D-Glucosamine-6-phosphate ketol-isomerase(deaminating) | H2O + D-Glucosamine phosphate <-> NH3 + D-fructose-6-phosphate | cytosol | 3.5.99.6 | - | -
D-Glucosamine 1-phosphate 1,6-phosphomutase | D-Glucosamine1-phosphate <-> D-Glucosamine phosphate | cytosol | 5.4.2.10, 5.4.2.2 | - | -
CTP:N-acylneuraminate cytidylyltransferase | CTP + NeuNGc -> PPi + CMP-NeuNGc | cytosol | 2.7.7.43 | - | -
Acetyl-CoA:D-glucosamine-1-phosphate N-acetyltransferase | Acetyl-CoA + D-Glucosamine1-phosphate -> CoA + H+ + N-Acetyl-D-glucosamine1-phosphate | cytosol | 2.3.1.157, 2.3.1.4 | - | -
UTP:N-acetyl-alpha-D-glucosamine-1-phosphate uridylyltransferase | UTP + N-Acetyl-D-glucosamine1-phosphate <-> PPi + UDP-N-acetylglucosamine | cytosol | 2.7.7.23 | - | -
UDP-N-acetyl-D-glucosamine 2-epimerase | UDP-N-acetylglucosamine <-> UDP-N-acetyl-D-mannosamine | cytosol | 5.1.3.14 | - | -
rxn01953 | H2O + UDP-N-acetyl-D-mannosamine -> UDP + N-Acetyl-D-mannosamine | cytosol | 3.1.4.-, 5.1.3.14 | - | -
Phosphoenolpyruvate:UDP-N-acetyl-D-glucosamine | UDP-N-acetylglucosamine + Phosphoenolpyruvate <-> Phosphate + H+ + UDP-N-acetylglucosamine enolpyruvate | cytosol | 2.5.1.7 | - | -
UDP-N-acetylmuramate:NADP+ oxidoreductase | NADPH + H+ + UDP-N-acetylglucosamine enolpyruvate -> NADP + UDP-MurNAc | cytosol | 1.1.1.158 | - | -
rxn07476 | Undecaprenylphosphate + UDP-L-Ara4FN <-> UDP + Undecaprenyl phosphate alpha-L-Ara4FN | cytosol | 2.7.8.- | - | -